MapMan bin: Amino acid metabolism > biosynthesis > aspartate family > aspartate-derived amino acids > threonine > threonine synthase
Species: Lupinus albus
Database: MapMan bin assignment (PLAZA 5.0)
Identifier: 4.1.2.2.7.1
Parent bin: Amino acid metabolism > biosynthesis > aspartate family > aspartate-derived amino acids > threonine

Genes assigned to this bin (4):
Lalb_Chr12g0199971, Lalb_Chr07g0181011, Lalb_Chr14g0372641, Lalb_Chr24g0396581
